Protein translocation > mitochondrion > inner mitochondrion membrane TIM translocation system
Medicago truncatula, MapMan bin assignment (PLAZA 5.0)

Identifier: 23.2.3
Parent bin: Protein translocation > mitochondrion
Child terms with annotated genes: Protein translocation > mitochondrion > inner mitochondrion membrane TIM translocation system > component Pam16 (3); Protein translocation > mitochondrion > inner mitochondrion membrane TIM translocation system > component Pam18 (2); Protein translocation > mitochondrion > inner mitochondrion membrane TIM translocation system > component Tim44 (3); Protein translocation > mitochondrion > inner mitochondrion membrane TIM translocation system > component Tim17 (1); Protein translocation > mitochondrion > inner mitochondrion membrane TIM translocation system > component Tim23 (3); Protein translocation > mitochondrion > inner mitochondrion membrane TIM translocation system > component Tim21 (1); Protein translocation > mitochondrion > inner mitochondrion membrane TIM translocation system > phosphatase component Tim50 (1)

Protein translocation > mitochondrion > inner mitochondrion membrane TIM translocation system > component Pam16 (3):
Medtr1g098440, Medtr4g116100, Medtr6g037640

Protein translocation > mitochondrion > inner mitochondrion membrane TIM translocation system > component Pam18 (2):
Medtr7g117745, Medtr1g066810

Protein translocation > mitochondrion > inner mitochondrion membrane TIM translocation system > component Tim44 (3):
Medtr2g083690, Medtr4g029490, Medtr4g075680

Protein translocation > mitochondrion > inner mitochondrion membrane TIM translocation system > component Tim17 (1):
- Medtr6g088745

Protein translocation > mitochondrion > inner mitochondrion membrane TIM translocation system > component Tim23 (3):
Medtr1g081230, Medtr2g099550, Medtr8g018780

Protein translocation > mitochondrion > inner mitochondrion membrane TIM translocation system > component Tim21 (1):
- Medtr1g077430

Protein translocation > mitochondrion > inner mitochondrion membrane TIM translocation system > phosphatase component Tim50 (1):
Medtr5g095530
